Vitamin B6 metabolism in Oleispira sp.
Subsystem of Oleispira_sp__MAG_02__testmultiplegenomes_RAST_fbamodel_SEED_model (TheMEMOLab/SalmonMicrobialGenomeAtlas_SMGA), a genome-scale metabolic model of Oleispira sp.. It holds 8 reactions and 7 genes.
The model file names no subsystems; reactions are grouped by the subsystem or pathway that their identifiers have in BiGG, VMH, KEGG or MetaCyc, so a group may be only a fragment of its pathway.

1. pyridoxine 5'-phosphate synthase, EC 2.6.99.2
   1-deoxy-D-xylulose5-phosphate + 3-Amino-2-oxopropyl phosphate → 2 H2O + Phosphate + H+ + Pyridoxine phosphate  (cytosol_0)
   Genes: Oleispira_sp._MAG_02__testmultiplegenomes.RAST.CDS.1513

2. Pyridoxine 5-phosphate:oxygen oxidoreductase (deaminating), EC 1.4.3.5
   O2 + Pyridoxine phosphate → Pyridoxal phosphate + H2O2  (cytosol_0)
   Genes: Oleispira_sp._MAG_02__testmultiplegenomes.RAST.CDS.1271

3. D-erythrose 4-phosphate:NAD+ oxidoreductase, EC 1.2.1.72
   H2O + NAD + D-Erythrose4-phosphate → NADH + 2 H+ + 4-Phosphoerythronate  (cytosol_0)
   Genes: Oleispira_sp._MAG_02__testmultiplegenomes.RAST.CDS.1600 or Oleispira_sp._MAG_02__testmultiplegenomes.RAST.CDS.1215

4. Pyridoxamine-5'-phosphate:oxygen oxidoreductase (deaminating), EC 1.4.3.5
   H2O + O2 + Pyridoxamine phosphate → NH3 + Pyridoxal phosphate + H2O2  (cytosol_0)
   Genes: Oleispira_sp._MAG_02__testmultiplegenomes.RAST.CDS.1271

5. NAD-dependent threonine 4-phosphate dehydrogenase, EC 1.1.1.262
   NAD + 4-(Phosphonooxy)-threonine ⇌ NADH + H+ + 2-Amino-3-oxo-4-phosphonooxybutyrate  (cytosol_0)
   Genes: Oleispira_sp._MAG_02__testmultiplegenomes.RAST.CDS.2490

6. O-Phospho-4-hydroxy-L-threonine phospho-lyase (adding water), EC 4.2.3.1
   H2O + 4-(Phosphonooxy)-threonine → Phosphate + 4-Hydroxy-L-threonine  (cytosol_0)
   Genes: Oleispira_sp._MAG_02__testmultiplegenomes.RAST.CDS.767

7. O-Phospho-4-hydroxy-L-threonine:2-oxoglutarate aminotransferase, EC 2.6.1.52
   2-Oxoglutarate + 4-(Phosphonooxy)-threonine ⇌ L-Glutamate + 2-Oxo-3-hydroxy-4-phosphobutanoate  (cytosol_0)
   Genes: Oleispira_sp._MAG_02__testmultiplegenomes.RAST.CDS.1553

8. ATP:pyridoxal 5'-phosphotransferase, EC 2.7.1.35
   ATP + Pyridoxal → ADP + H+ + Pyridoxal phosphate  (cytosol_0)
   Genes: unknown gene

Genes: Oleispira_sp._MAG_02__testmultiplegenomes.RAST.CDS.1513, Oleispira_sp._MAG_02__testmultiplegenomes.RAST.CDS.1600, Oleispira_sp._MAG_02__testmultiplegenomes.RAST.CDS.1215, Oleispira_sp._MAG_02__testmultiplegenomes.RAST.CDS.1271, Oleispira_sp._MAG_02__testmultiplegenomes.RAST.CDS.2490, Oleispira_sp._MAG_02__testmultiplegenomes.RAST.CDS.767, Oleispira_sp._MAG_02__testmultiplegenomes.RAST.CDS.1553